# Lipid metabolism > fatty acid metabolism > fatty acid transport > fatty acid transporter (ABCA)

Organism: Zea mays
Source: MapMan bin assignment (MapMan store resource 537)

Genes assigned to this bin (1):
- LOC103643314 (ABC transporter A family member 2)

Identifier: 5.1.8.3
Parent bin: Lipid metabolism > fatty acid metabolism > fatty acid transport
